Organism: Chara braunii
Source: MapMan bin assignment (PLAZA 5.0)

Genes assigned to this bin (1):
- CBR_g1000

MapMan bin: DNA damage response > DNA repair polymerase activities > DNA polymerase theta (TEB)
Identifier: 14.2.2
Parent bin: DNA damage response > DNA repair polymerase activities
